Organism: Lawsonibacter asaccharolyticus OA10, genome GCF_022453915.1 (Clostridia); 11 of 11 orthologous groups of one pathway present.

- MurA, UDP-N-acetylglucosamine enolpyruvyl transferase (COG0766; EC 2.5.1.7): L9O85_RS01880 (WP_050622832.1, 431 aa), L9O85_RS03500 (WP_108979600.1, 417 aa)
- MurB, UDP-N-acetylmuramate dehydrogenase (COG0812; 1.3.1.98): L9O85_RS06210 (WP_276853225.1, 310 aa)
- MurC, UDP-N-acetylmuramate-alanine ligase (COG0773; EC 6.3.2.8): L9O85_RS04115 (WP_256183529.1, 464 aa)
- MurD, UDP-N-acetylmuramoylalanine-D-glutamate ligase (COG0771; EC 6.3.2.9): L9O85_RS02060 (WP_301579381.1, 376 aa), L9O85_RS06460 (WP_108981309.1, 459 aa), L9O85_RS11510 (WP_301578663.1, 376 aa)
- MurE, UDP-N-acetylmuramyl tripeptide synthase (COG0769; EC 6.3.2.13): L9O85_RS03480 (WP_082203634.1, 504 aa), L9O85_RS14720 (WP_256183265.1, 788 aa)
- MurF, UDP-N-acetylmuramyl pentapeptide synthase (COG0770; EC 6.3.2.10): L9O85_RS06550 (WP_276756114.1, 464 aa)
- Rfe, UDP-N-acetylmuramyl pentapeptide phosphotransferase/UDP-N-acetylglucosamine-1-phosphate transferase (COG0472; EC 2.7.8.13): L9O85_RS03485 (WP_050625306.1, 328 aa), L9O85_RS06450 (WP_050624638.1, 389 aa)
- MurG, UDP-N-acetylglucosamine:LPS N-acetylglucosamine transferase (COG0707; EC 2.4.1.227): L9O85_RS03495 (WP_108979601.1, 372 aa)
- MurI, Glutamate racemase (COG0796; EC 5.1.1.3): L9O85_RS12520 (WP_301578792.1, 271 aa)
- DdlA, D-alanine-D-alanine ligase (COG1181; EC 6.3.2.4): L9O85_RS06005 (WP_301579903.1, 346 aa), L9O85_RS06545 (WP_108981303.1, 350 aa)
- Alr, Alanine racemase (COG0787; EC 5.1.1.1): L9O85_RS05995 (WP_301579900.1, 706 aa), L9O85_RS10640 (WP_301578580.1, 380 aa), L9O85_RS14705 (WP_108980275.1, 354 aa)

Pathway or system: Mureine biosynthesis.
